Carbohydrate-active enzymes of one genome, by CAZy family (locus or protein name [GenBank protein]).
Glycoside Hydrolases (GH) in 33 proteins; GlycosylTransferases (GT) in 25 proteins; Carbohydrate Esterases (CE) in 3 proteins; Auxiliary Activitys (AA) in 2 proteins; Carbohydrate-Binding Modules (CBM) in 13 proteins

GH1 (1): ACMAZD_18300 [XXK53210.1]
GH3 (1): ACMAZD_03390 (NagZ) [XXK51337.1]
GH9 (1): ACMAZD_14255 [XXK50204.1]
GH13 (5): ACMAZD_00070 [XXK50764.1]; ACMAZD_25240 [XXK53011.1]; ACMAZD_13665 (TreC) [XXK50100.1]; ACMAZD_19605 (fragment) [XXK53419.1]; ACMAZD_20410 [XXK53558.1]
GH18+CBM5+CBM73 (1): ACMAZD_08615 [XXK52236.1]
GH20 (3): ACMAZD_14265 [XXK50206.1]; ACMAZD_04750 [XXK51558.1]; ACMAZD_19050 [XXK53328.1]
GH23 (7): ACMAZD_15110 (MltC) [XXK50353.1]; ACMAZD_04250 (MltF) [XXK51482.1]; ACMAZD_01500 [XXK51017.1]; ACMAZD_11110 [XXK49630.1]; ACMAZD_03420 (SltY) [XXK51343.1]; ACMAZD_26255 [XXK53920.1]; ACMAZD_03450 [XXK51348.1]
GH23+CBM50+CBM50+CBM50 (1): ACMAZD_13425 [XXK50059.1]
GH73 (1): ACMAZD_04860 (FlgJ) [XXK51579.1]
GH77 (1): ACMAZD_19675 (MalQ) [XXK53431.1]
GH94 (1): ACMAZD_14270 [XXK50207.1]
GH102 (1): ACMAZD_04335 (MltA) [XXK51498.1]
GH103 (1): ACMAZD_12780 [XXK49939.1]
GH114 (1): ACMAZD_07780 [XXK52089.1]
GHnc (4): ACMAZD_08785 [XXK49251.1]; ACMAZD_11975 (MltG) [XXK49794.1]; ACMAZD_14500 [XXK50249.1]; ACMAZD_04480 [XXK51525.1]
GT2 (4): ACMAZD_01040 [XXK50935.1]; ACMAZD_07065 [XXK51965.1]; ACMAZD_05990 [XXK51777.1]; ACMAZD_26445 [XXK53888.1]
GT4 (8): ACMAZD_01255 [XXK50978.1]; ACMAZD_01045 [XXK50936.1]; ACMAZD_01130 [XXK50953.1]; ACMAZD_05985 [XXK51776.1]; ACMAZD_01055 [XXK50938.1]; ACMAZD_01260 [XXK50979.1]; ACMAZD_01165 [XXK50960.1]; ACMAZD_01265 [XXK50980.1]
GT5 (1): ACMAZD_11345 (GlgA) [XXK49673.1]
GT9 (1): ACMAZD_01020 [XXK50932.1]
GT19 (1): ACMAZD_13470 (LpxB) [XXK50067.1]
GT28 (1): ACMAZD_03000 (MurG) [XXK51264.1]
GT30 (1): ACMAZD_01030 (WaaA) [XXK50934.1]
GT35 (1): ACMAZD_19670 [XXK53430.1]
GT51 (2): ACMAZD_14320 (MrcB) [XXK50217.1]; ACMAZD_16120 [XXK50524.1]
GT100 (1): ACMAZD_01050 [XXK50937.1]
GT119 (2): ACMAZD_02995 (FtsW) [XXK51263.1]; ACMAZD_04485 (RodA) [XXK51526.1]
GTnc (2): ACMAZD_22115 [XXK52475.1]; ACMAZD_01125 (fragment) [XXK50952.1]
CE4 (1): ACMAZD_17720 (PuuE) [XXK53111.1]
CE9 (1): ACMAZD_13005 (NagA) [XXK49981.1]
CE11 (1): ACMAZD_03025 (LpxC) [XXK51269.1]
AA10+CBM5 (1): ACMAZD_08270 [XXK52292.1]
AA10+CBM73 (1): ACMAZD_23620 (GbpA) [XXK52741.1]
CBM12 (1): ACMAZD_22815 [XXK52604.1]
CBM48+GH13 (2): ACMAZD_19680 (GlgB) [XXK53432.1]; ACMAZD_18095 (GlgX) [XXK53175.1]
CBM50 (2): ACMAZD_17320 [XXK50709.1]; ACMAZD_14745 (NlpD) [XXK50284.1]
CBM50+CBM50+CBM50 (1): ACMAZD_01890 [XXK51075.1]
CBM73+GH18 (1): ACMAZD_23250 [XXK52679.1]
CBMnc (1): ACMAZD_20440 [XXK53563.1]

Name of this entry: Vibrio sp. nBUS_14.